Ubiquinone biosynthesis in Gillisella taibaishanensis

Class: Cofactor biosynthesis. Proteins placed by automatic annotation (unreviewed entries).

Member: 4-hydroxybenzoate polyprenyltransferase (EC 2.5.1.39). Genes: ubiA (BJF91_22940, A0A1Q9AAE0)
  all-trans-octaprenyl diphosphate + 4-hydroxybenzoate = 4-hydroxy-3-(all-trans-octaprenyl)benzoate + diphosphate [RHEA:27782]
Member: 2-methoxy-6-polyprenyl-1,4-benzoquinol methylase (EC 2.1.1.201); demethylmenaquinone methyltransferase (EC 2.1.1.163). Genes: ubiE (BJF91_06835, A0A1Q9A8M7)
  a 2-methoxy-6-(all-trans-polyprenyl)benzene-1,4-diol + S-adenosyl-L-methionine = a 5-methoxy-2-methyl-3-(all-trans-polyprenyl)benzene-1,4-diol + S-adenosyl-L-homocysteine + H(+) [RHEA:28286]
  a 2-demethylmenaquinol + S-adenosyl-L-methionine = a menaquinol + S-adenosyl-L-homocysteine + H(+) [RHEA:42640]
Member: 3-demethylubiquinol 3-O-methyltransferase (EC 2.1.1.64); 2-polyprenyl-6-hydroxyphenol methylase (EC 2.1.1.222). Genes: ubiG (BJF91_00135, A0A1Q9A1E4)
  a 3-demethylubiquinol + S-adenosyl-L-methionine = a ubiquinol + S-adenosyl-L-homocysteine + H(+) [RHEA:44380]
  a 3-(all-trans-polyprenyl)benzene-1,2-diol + S-adenosyl-L-methionine = a 2-methoxy-6-(all-trans-polyprenyl)phenol + S-adenosyl-L-homocysteine + H(+) [RHEA:31411]
Other members. Genes: BJF91_09185 (A0A1Q9A136), BJF91_01155 (A0A1Q9A1V6), BJF91_06830 (A0A1Q9A8N0)
